Organism: Homo sapiens
Modification: phosphorylation
Evidence: text mining, prediction, high-throughput screens or automatic expansion of pathway diagrams; not curated as such by hand; the effect may be indirect

Proteins and sites reported downstream:
- BECN1: Ser93 [REACH; PMID 28238651, 30397185]
- DNM1L: Ser616 [REACH; PMID 30511961]
- DVL2: Ser254 [Sparser; PMID 30497781]
- EXOC7: Ser47 [REACH, Sparser; PMID 31913283]; Ser59 [REACH, Sparser; PMID 31913283]; Ser89 [REACH, Sparser; PMID 31913283]
- FUNDC1: Ser13 [REACH; PMID 32587855]
- LARS1: Ser391 [Sparser; PMID 33419045]; Ser720 [Sparser; PMID 33419045]
- MTOR: Ser2448 [REACH; PMID 31983283]
- PDPK1: Ser389 [REACH; PMID 32317083]
- PIKFYVE: Ser1549 [REACH; PMID 34107300, 34369843, 34382905]
- RAB9A: Ser179 [REACH, Sparser; PMID 30511961, 30667375, 32033142, 32302592, 32406208]
- SEC23A: Ser312 [Sparser; PMID 33511128]
- SQSTM1: Ser407 [REACH, Sparser; PMID 27404485, 27846364, 29930914, 30499183, 32272761, 32708719, 33397898]
- TBK1: Ser172 [REACH, Sparser; PMID 29425491]
- [this protein]: Thr180 [RLIMS-P; PMID 21819378]; Ser317 [REACH, Sparser; PMID 26440941, 28401008]; Ser556 [REACH; PMID 31208283]; Ser758 [REACH; PMID 27015562, 28401008, 31208283, 32693121]

Upstream protein: ULK1
Protein name: Serine/threonine-protein kinase ULK1